# Growth hormone synthesis, secretion and action - Delphinapterus leucas (beluga whale)
KEGG pathway dle04935
Organism: Delphinapterus leucas (beluga whale) (Eukaryotes > Animals > Mammals > Artiodactyla)
The steps and any description are KEGG's general ones. This genome's genes are matched to them by orthology.
Class: Organismal Systems > Endocrine system

[Interactions and regulation (reference wiring, genes placed by orthology)]
  GHRH activates GHRHR.
  GHRHR activates GNAS/111186746 [GNAS].
  GNAS/111186746 [GNAS] activates ADCY1 group (ADCY1, ADCY2, ADCY3, ADCY4, ADCY5, ADCY6, ADCY7, ADCY8, ADCY9, ADCY10, 111178792 [ADCY10]).
  ADCY1 group activates 3',5'-Cyclic AMP.
  3',5'-Cyclic AMP activates PRKACA/PRKACB.
  PRKACA/PRKACB activates CREB1 group (CREB1, ATF2, ATF4, CREB3L3, CREB3L4, CREB3L2, CREB3L1, CREB3, CREB5, ATF6B) by phosphorylation.
  PRKACA/PRKACB indirectly activates CACNA1S group (CACNA1S, CACNA1C, CACNA1D, CACNA1F).
  CREB1 group induces expression of POU1F1 and FOS.
  FOS induces expression of 111182618 [GH].
  POU1F1 induces expression of 111182618 [GH].
  SST activates SSTR1 group (SSTR1, SSTR2, SSTR3, SSTR5).
  SSTR1 group activates GNAI1/GNAI2/GNAI3.
  GNAI1/GNAI2/GNAI3 inhibits ADCY1 group.
  GHRL activates GHSR.
  GHSR activates GNAQ/GNA11.
  GHSR binds MRAP2.
  GNAQ/GNA11 activates PLCB4 group (PLCB4, PLCB1, PLCB2, PLCB3).
  PLCB4 group activates Diacylglycerol and D-myo-Inositol 1,4,5-trisphosphate.
  Diacylglycerol activates PRKCA/PRKCB/PRKCG.
  D-myo-Inositol 1,4,5-trisphosphate activates ITPR1/ITPR2/ITPR3.
  Calcium cation activates PRKCA/PRKCB/PRKCG.
  PRKCA/PRKCB/PRKCG activates CACNA1S group.
  111182618 [GH] activates GHR.
  GHR activates JAK2.
  JAK2 activates PLCG1/PLCG2, SHC1 group (SHC1, SHC2, SHC3, SHC4), STAT1 group (STAT1, STAT3, STAT5A, STAT5B), IRS1 group (IRS1, IRS2, IRS4, 111181964 [IRS3]) and PTK2.
  PLCG1/PLCG2 activates Diacylglycerol and D-myo-Inositol 1,4,5-trisphosphate.
  SHC1 group activates GRB2.
  GRB2 activates SOS2/SOS1.
  SOS2/SOS1 activates HRAS/KRAS/NRAS.
  HRAS/KRAS/NRAS activates RAF1.
  RAF1 activates MAP2K1/MAP2K2 by phosphorylation.
  MAP2K1/MAP2K2 activates MAPK1/MAPK3 by phosphorylation.
  MAPK1/MAPK3 induces expression of IGF1, JUNB, SOCS1/SOCS2/SOCS3, IGFALS, FOS and IGFBP3.
  IRS1 group activates PIK3R2 group (PIK3R2, PIK3R3, PIK3R1, PIK3CA, PIK3CB, PIK3CD).
  PIK3R2 group activates AKT1/AKT3/AKT2.
  AKT1/AKT3/AKT2 inhibits GSK3B.
  AKT1/AKT3/AKT2 indirectly activates MTOR.
  MTOR induces expression of IGF1, JUNB, SOCS1/SOCS2/SOCS3, IGFALS, FOS and IGFBP3.
  GSK3B represses expression of IGF1, JUNB, SOCS1/SOCS2/SOCS3, IGFALS, FOS and IGFBP3.
  STAT1 group induces expression of IGF1, JUNB, SOCS1/SOCS2/SOCS3, IGFALS, FOS and IGFBP3.
  PTK2 activates BCAR1 and CRKL/CRK.
  CRKL/CRK activates MAP3K1.
  MAP3K1 activates MAP2K3/MAP2K4/MAP2K6 by phosphorylation.
  MAP2K3/MAP2K4/MAP2K6 activates MAPK10/MAPK9/MAPK8 and MAPK14 group (MAPK14, MAPK13, MAPK12, MAPK11) by phosphorylation.
  BCAR1 activates MAP3K1.

[Genes]
  PIK3CA (111173839): phosphatidylinositol 4,5-bisphosphate 3-kinase catalytic subunit alpha isoform [K00922; EC 2.7.1.153]
  PIK3CB (111179235): phosphatidylinositol 4,5-bisphosphate 3-kinase catalytic subunit beta isoform isoform X1 [K00922; EC 2.7.1.153]
  PIK3CD (111187262): phosphatidylinositol 4,5-bisphosphate 3-kinase catalytic subunit delta isoform [K00922; EC 2.7.1.153]
  PLCG1 (111184170): 1-phosphatidylinositol 4,5-bisphosphate phosphodiesterase gamma-1 isoform X1 [K01116; EC 3.1.4.11]
  PIK3R2 (111166652): phosphatidylinositol 3-kinase regulatory subunit beta [K02649]
  PIK3R3 (111175760): phosphatidylinositol 3-kinase regulatory subunit gamma isoform X1 [K02649]
  PIK3R1 (111185984): phosphatidylinositol 3-kinase regulatory subunit alpha isoform X1 [K02649]
  PRKCA (111182917): protein kinase C alpha type isoform X1 [K02677; EC 2.7.11.13]
  HRAS (111170340): GTPase HRas isoform X1 [K02833]
  GSK3B (111168040): glycogen synthase kinase-3 beta isoform X1 [K03083; EC 2.7.11.26]
  SOS2 (111173177): son of sevenless homolog 2 isoform X1 [K03099]
  SOS1 (111174855): son of sevenless homolog 1 isoform X1 [K03099]
  SSTR1 (111173215): somatostatin receptor type 1 [K04217]
  SSTR2 (111182885): somatostatin receptor type 2 [K04218]
  SSTR3 (111186443): somatostatin receptor type 3 [K04219]
  SSTR5 (111185004): somatostatin receptor type 5 [K04221]
  GHSR (111173956): growth hormone secretagogue receptor type 1 [K04284]
  PRKACA (111166674): cAMP-dependent protein kinase catalytic subunit alpha [K04345; EC 2.7.11.11]
  PRKACB (111178380): cAMP-dependent protein kinase catalytic subunit beta isoform X1 [K04345; EC 2.7.11.11]
  GRB2 (111182833): growth factor receptor-bound protein 2 [K04364]
  RAF1 (111168973): RAF proto-oncogene serine/threonine-protein kinase isoform X1 [K04366; EC 2.7.11.1]
  MAP2K1 (111177745): dual specificity mitogen-activated protein kinase kinase 1 [K04368; EC 2.7.12.2]
  MAP2K2 (111165994): dual specificity mitogen-activated protein kinase kinase 2 isoform X1 [K04369; EC 2.7.12.2]
  MAPK1 (111163022): mitogen-activated protein kinase 1 isoform X1 [K04371; EC 2.7.11.24]
  MAPK3 (111182181): mitogen-activated protein kinase 3 [K04371; EC 2.7.11.24]
  ATF4 (111186212): cyclic AMP-dependent transcription factor ATF-4 isoform X1 [K04374]
  FOS (111176238): proto-oncogene c-Fos [K04379]
  MAP3K1 (111186550): mitogen-activated protein kinase kinase kinase 1 isoform X1 [K04416; EC 2.7.11.25]
  MAP2K4 (111186018): dual specificity mitogen-activated protein kinase kinase 4 isoform X1 [K04430; EC 2.7.12.2]
  MAP2K3 (111167700): dual specificity mitogen-activated protein kinase kinase 3 [K04432; EC 2.7.12.2]
  MAP2K6 (111182897): dual specificity mitogen-activated protein kinase kinase 6 isoform X1 [K04433; EC 2.7.12.2]
  CRKL (111162913): crk-like protein [K04438]
  CRK (111185687): adapter molecule crk isoform X1 [K04438]
  MAPK10 (111168108): mitogen-activated protein kinase 10 isoform X1 [K04440; EC 2.7.11.24]
  MAPK9 (111169265): mitogen-activated protein kinase 9 isoform X1 [K04440; EC 2.7.11.24]
  MAPK8 (111169895): mitogen-activated protein kinase 8 isoform X1 [K04440; EC 2.7.11.24]
  MAPK14 (111178736): mitogen-activated protein kinase 14 isoform X1 [K04441; EC 2.7.11.24]
  MAPK13 (111178738): mitogen-activated protein kinase 13 isoform X2 [K04441; EC 2.7.11.24]
  MAPK12 (111186361): mitogen-activated protein kinase 12 isoform X1 [K04441; EC 2.7.11.24]
  MAPK11 (111186364): mitogen-activated protein kinase 11 isoform X1 [K04441; EC 2.7.11.24]
  JAK2 (111174651): tyrosine-protein kinase JAK2 [K04447; EC 2.7.10.2]
  ATF2 (111172890): cyclic AMP-dependent transcription factor ATF-2 isoform X1 [K04450]
  AKT1 (111176008): RAC-alpha serine/threonine-protein kinase isoform X1 [K04456; EC 2.7.11.1]
  AKT3 (111177559): RAC-gamma serine/threonine-protein kinase [K04456; EC 2.7.11.1]
  AKT2 (111180855): RAC-beta serine/threonine-protein kinase [K04456; EC 2.7.11.1]
  CREBBP (111185248): CREB-binding protein isoform X1 [K04498; EC 2.3.1.48]
  EP300 (111186470): histone acetyltransferase p300 [K04498; EC 2.3.1.48]
  GHRHR (111182899): growth hormone-releasing hormone receptor isoform X1 [K04584]
  GNAI1 (111164599): guanine nucleotide-binding protein G(i) subunit alpha-1 [K04630]
  GNAI2 (111174368): guanine nucleotide-binding protein G(i) subunit alpha-2 [K04630]
  GNAI3 (111180070): guanine nucleotide-binding protein G(i) subunit alpha [K04630]
  GNAS (111186741): guanine nucleotide-binding protein G(s) subunit alpha isoforms XLas isoform X1 [K04632]
  111186746: neuroendocrine secretory protein 55 [K04632]
  GNAQ (111174571): guanine nucleotide-binding protein G(q) subunit alpha [K04634]
  GNA11 (111166066): guanine nucleotide-binding protein subunit alpha-11 [K04635]
  STAT3 (111166491): signal transducer and activator of transcription 3 isoform X1 [K04692]
  SOCS1 (111163537): suppressor of cytokine signaling 1 [K04694]
  SOCS2 (111163600): suppressor of cytokine signaling 2 [K04695]
  SOCS3 (111182757): suppressor of cytokine signaling 3 [K04696]
  CACNA1C (111176594): voltage-dependent L-type calcium channel subunit alpha-1C [K04850]
  CACNA1D (111174277): voltage-dependent L-type calcium channel subunit alpha-1D isoform X1 [K04851]
  CACNA1F (111169490): voltage-dependent L-type calcium channel subunit alpha-1F isoform X1 [K04853]
  CACNA1S (111168340): voltage-dependent L-type calcium channel subunit alpha-1S [K04857]
  ITPR1 (111174169): inositol 1,4,5-trisphosphate receptor type 1 isoform X1 [K04958]
  ITPR2 (111176861): inositol 1,4,5-trisphosphate receptor type 2 isoform X1 [K04959]
  ITPR3 (111178692): inositol 1,4,5-trisphosphate receptor type 3 isoform X1 [K04960]
  GHR (111187036): growth hormone receptor isoform X1 [K05080]
  SST (111175533): somatostatin [K05237]
  GHRL (111169974): ghrelin [K05254]
  GHRH (111184451): growth hormone-releasing hormone [K05260]
  111182618: growth hormone [K05438]
  IGF1 (111187819): insulin-like growth factor I isoform X1 [K05459]
  PTK2 (111165046): focal adhesion kinase 1 isoform X1 [K05725; EC 2.7.10.2]
  BCAR1 (111179506): breast cancer anti-estrogen resistance protein 1 isoform X1 [K05726]
  PLCB4 (111165617): 1-phosphatidylinositol 4,5-bisphosphate phosphodiesterase beta-4 isoform X1 [K05858; EC 3.1.4.11]
  PLCB1 (111165653): 1-phosphatidylinositol 4,5-bisphosphate phosphodiesterase beta-1 isoform X1 [K05858; EC 3.1.4.11]
  PLCB2 (111181753): 1-phosphatidylinositol 4,5-bisphosphate phosphodiesterase beta-2 isoform X1 [K05858; EC 3.1.4.11]
  PLCB3 (111183812): 1-phosphatidylinositol 4,5-bisphosphate phosphodiesterase beta-3 [K05858; EC 3.1.4.11]
  PLCG2 (111179463): 1-phosphatidylinositol 4,5-bisphosphate phosphodiesterase gamma-2 [K05859; EC 3.1.4.11]
  CREB1 (111171769): cyclic AMP-responsive element-binding protein 1 isoform X1 [K05870]
  SHC1 (111167062): SHC-transforming protein 1 isoform X1 [K06279]
  IRS2 (111176387): insulin receptor substrate 2 [K07187]
  MTOR (111187265): serine/threonine-protein kinase mTOR isoform X1 [K07203; EC 2.7.11.1]
  KRAS (111176851): GTPase KRas [K07827]
  NRAS (111179996): GTPase NRas [K07828]
  ADCY1 (111184534): adenylate cyclase type 1 [K08041; EC 4.6.1.1]
  ADCY2 (111178556): adenylate cyclase type 2 isoform X1 [K08042; EC 4.6.1.1]
  ADCY3 (111175000): adenylate cyclase type 3 isoform X1 [K08043; EC 4.6.1.1]
  ADCY4 (111164225): adenylate cyclase type 4 isoform X1 [K08044; EC 4.6.1.1]
  ADCY5 (111171650): adenylate cyclase type 5 [K08045; EC 4.6.1.1]
  ADCY6 (111174035): adenylate cyclase type 6 isoform X1 [K08046; EC 4.6.1.1]
  ADCY7 (111164991): adenylate cyclase type 7 isoform X1 [K08047; EC 4.6.1.1]
  ADCY8 (111164400): adenylate cyclase type 8 isoform X1 [K08048; EC 4.6.1.1]
  ADCY9 (111185250): adenylate cyclase type 9 [K08049; EC 4.6.1.1]
  JUNB (111166612): transcription factor jun-B [K09028]
  CREB5 (111180225): cyclic AMP-responsive element-binding protein 5 isoform X1 [K09047]
  CREB3L3 (111166195): cyclic AMP-responsive element-binding protein 3-like protein 3 [K09048]
  CREB3L4 (111167181): cyclic AMP-responsive element-binding protein 3-like protein 4 isoform X1 [K09048]
  CREB3L2 (111177962): cyclic AMP-responsive element-binding protein 3-like protein 2 [K09048]
  CREB3L1 (111183987): cyclic AMP-responsive element-binding protein 3-like protein 1 [K09048]
  CREB3 (111188007): cyclic AMP-responsive element-binding protein 3 [K09048]
  ATF6B (111170946): LOW QUALITY PROTEIN: cyclic AMP-dependent transcription factor ATF-6 beta [K09049]
  POU1F1 (111175252): pituitary-specific positive transcription factor 1 isoform X1 [K09363]
  IGFBP3 (111184577): insulin-like growth factor-binding protein 3 [K10138]
  STAT1 (111171663): signal transducer and activator of transcription 1-alpha/beta isoform X1 [K11220]
  STAT5A (111166337): signal transducer and activator of transcription 5A isoform X1 [K11223]
  STAT5B (111166483): signal transducer and activator of transcription 5B isoform X1 [K11224]
  ADCY10 (111167330): adenylate cyclase type 10 [K11265; EC 4.6.1.1]
  111178792: LOW QUALITY PROTEIN: adenylate cyclase type 10-like [K11265; EC 4.6.1.1]
  IRS1 (111171885): insulin receptor substrate 1 [K16172]
  IGFALS (111185149): insulin-like growth factor-binding protein complex acid labile subunit [K17256]
  111181964: insulin receptor substrate 3 [K17445]
  IRS4 (111165800): insulin receptor substrate 4 isoform X1 [K17446]
  SHC2 (111170483): SHC-transforming protein 2 isoform X1 [K17447]
  SHC3 (111167641): SHC-transforming protein 3 [K17448]
  SHC4 (111181617): SHC-transforming protein 4 [K17449]
  PRKCB (111182232): protein kinase C beta type isoform X1 [K19662; EC 2.7.11.13]
  PRKCG (111180981): protein kinase C gamma type isoform X1 [K19663; EC 2.7.11.13]
  MRAP2 (111168568): melanocortin-2 receptor accessory protein 2 [K25968]
